# Solute transport > carrier-mediated transport > MFS superfamily > small solute transporter (BT1)

Organism: Coffea canephora
Source: MapMan bin assignment (PLAZA 5.0)

Genes assigned to this bin (7):
Cc05_g13570, Cc03_g03950, Cc09_g04210, Cc03_g06770, Cc03_g06720, Cc08_g07500, Cc08_g07280

Identifier: 24.2.2.5
Parent bin: Solute transport > carrier-mediated transport > MFS superfamily
